Proteasomal Pup-dependent pathway in Arthrobacter bussei

Class: Protein degradation. Proteins placed by automatic annotation (unreviewed entries).

Other members. Genes: prcA (FNH21_09005, A0A7X1NPY1), pafA (FNH21_09000, A0A7X1NQ07), pup (FNH21_09015, A0A7X1TNK8), prcB (FNH21_09010, A0A7X1TNR1)
